Phytoene biosynthesis in Botryotinia calthae

Class: Carotenoid biosynthesis. Proteins placed by automatic annotation (unreviewed entries).

Sub-pathway: all-trans-phytoene from geranylgeranyl diphosphate
Step 1 of 1: 15-cis-phytoene synthase (EC 2.5.1.32); lycopene beta-cyclase (EC 5.5.1.19). Genes: BOTCAL_0621g00040 (A0A4Y8CKA9)
  2 (2E,6E,10E)-geranylgeranyl diphosphate = 15-cis-phytoene + 2 diphosphate [RHEA:34475]
  gamma-carotene = all-trans-beta-carotene [RHEA:32239]
  all-trans-lycopene = gamma-carotene [RHEA:32219]
